Pathway: Carbon fixation in photosynthetic organisms - Streptomyces tuirus
KEGG pathway stui00710
Organism: Streptomyces tuirus (Prokaryotes > Bacteria > Actinomycetota > Streptomyces)
Derived from the reference map by orthology, which does not show that the pathway is active here.
Class: Metabolism > Energy metabolism

[CAM (Crassulacean acid metabolism), dark (module M00168, complete in this genome)]
(1) Phosphoenolpyruvate + CO2 => Oxaloacetate. Orthophosphate + Oxaloacetate <=> H2O + Phosphoenolpyruvate + CO2 (R00345, EC 4.1.1.31). Catalysed by phosphoenolpyruvate carboxylase: ppc (GCM10017668_28380).
(2) Oxaloacetate => (S)-Malate. (S)-Malate + NAD+ <=> Oxaloacetate + NADH + H+ (R00342, EC 1.1.1.37). Catalysed by malate dehydrogenase: mdh (GCM10017668_43720).

[Reductive pentose phosphate cycle (Calvin cycle) (module M00165, partly present)]
(1) CO2 + D-Ribulose 1,5-bisphosphate => 3-Phospho-D-glycerate. Reaction R00024. No gene is listed for this step.
(2) 3-Phospho-D-glycerate => 3-Phospho-D-glyceroyl phosphate. ATP + 3-Phospho-D-glycerate <=> ADP + 3-Phospho-D-glyceroyl phosphate (R01512, EC 2.7.2.3). Catalysed by phosphoglycerate kinase: pgk (GCM10017668_15550).
(3) 3-Phospho-D-glyceroyl phosphate => D-Glyceraldehyde 3-phosphate. D-Glyceraldehyde 3-phosphate + Orthophosphate + NAD+ <=> 3-Phospho-D-glyceroyl phosphate + NADH + H+ (R01061, EC 1.2.1.12). Catalysed by glyceraldehyde 3-phosphate dehydrogenase (phosphorylating): GCM10017668_02910, gap (GCM10017668_15560), GCM10017668_68360.
(4) D-Glyceraldehyde 3-phosphate <=> Glycerone phosphate (R01015, EC 5.3.1.1). Catalysed by triosephosphate isomerase (TIM): tpiA (GCM10017668_15540).
(5) D-Glyceraldehyde 3-phosphate + Glycerone phosphate => D-Fructose 1,6-bisphosphate. D-Fructose 1,6-bisphosphate <=> Glycerone phosphate + D-Glyceraldehyde 3-phosphate (R01068, EC 4.1.2.13). Catalysed by fructose-bisphosphate aldolase, class II: fba (GCM10017668_37480), GCM10017668_63730.
(6) D-Fructose 1,6-bisphosphate => D-Fructose 6-phosphate. D-Fructose 1,6-bisphosphate + H2O <=> D-Fructose 6-phosphate + Orthophosphate (R00762, EC 3.1.3.11). Catalysed by fructose-1,6-bisphosphatase II: GCM10017668_45990.
(7) D-Fructose 6-phosphate + D-Glyceraldehyde 3-phosphate <=> D-Erythrose 4-phosphate + D-Xylulose 5-phosphate (R01067, EC 2.2.1.1). Catalysed by transketolase: GCM10017668_15360, GCM10017668_58570.
(8) D-Erythrose 4-phosphate + Glycerone phosphate => Sedoheptulose 1,7-bisphosphate. Sedoheptulose 1,7-bisphosphate <=> Glycerone phosphate + D-Erythrose 4-phosphate (R01829, EC 4.1.2.13). Catalysed by fructose-bisphosphate aldolase, class II: fba, GCM10017668_63730.
(9) From the product of step 7: D-Erythrose 4-phosphate + D-Fructose 6-phosphate => Sedoheptulose 7-phosphate + D-Glyceraldehyde 3-phosphate. Sedoheptulose 7-phosphate + D-Glyceraldehyde 3-phosphate <=> D-Erythrose 4-phosphate + D-Fructose 6-phosphate (R08575, EC 2.2.1.2). Catalysed by transaldolase: tal2 (GCM10017668_15370), tal1 (GCM10017668_59950).
(10) From the product of step 8: Sedoheptulose 1,7-bisphosphate => Sedoheptulose 7-phosphate. Reaction R01845. No gene is listed for this step.
(11) Sedoheptulose 7-phosphate + D-Glyceraldehyde 3-phosphate <=> D-Ribose 5-phosphate + D-Xylulose 5-phosphate (R01641, EC 2.2.1.1). Catalysed by transketolase: GCM10017668_15360, GCM10017668_58570.
(12) D-Ribose 5-phosphate <=> D-Ribulose 5-phosphate (R01056, EC 5.3.1.6). Catalysed by ribose 5-phosphate isomerase B: GCM10017668_05800, GCM10017668_08220, GCM10017668_22800.
(13) From the product of step 11: D-Xylulose 5-phosphate => D-Ribulose 5-phosphate. D-Ribulose 5-phosphate <=> D-Xylulose 5-phosphate (R01529, EC 5.1.3.1). Catalysed by ribulose-phosphate 3-epimerase: rpe (GCM10017668_10380).
(14) D-Ribulose 5-phosphate => D-Ribulose 1,5-bisphosphate. Reaction R01523. No gene is listed for this step.

[Further reactions]
Pyruvate => Phosphoenolpyruvate. ATP + Pyruvate + Orthophosphate <=> AMP + Phosphoenolpyruvate + Diphosphate (R00206, EC 2.7.9.1). Catalysed by pyruvate, orthophosphate dikinase: GCM10017668_21520.

[Modules complete in this genome]
CAM (Crassulacean acid metabolism), dark (M00168)
